One subsystem of EMBL GEMs Helcococcus sueciensis DSM 17243, a genome-scale metabolic model of Helcococcus sueciensis DSM 17243: 8 reactions and 2 genes.
The model file names no subsystems; reactions are grouped by the subsystem or pathway that their identifiers have in BiGG, VMH, KEGG or MetaCyc, so a group may be only a fragment of its pathway.

- L-Aspartate 4-semialdehyde + NADP+ + Phosphate ⇌ 4-Phospho-L-aspartate + H+ + NADPH in the cytosol. Aspartate-semialdehyde dehydrogenase (EC 1.2.1.11), no gene assigned.
- L-Aspartate + ATP ⇌ 4-Phospho-L-aspartate + ADP in the cytosol. Aspartate kinase (EC 2.7.2.4), no gene assigned.
- L-Allo-threonine + NADP+ ⇌ L-2-Amino-3-oxobutanoate + H+ + NADPH in the cytosol. L-allo-threonine dehydrogenase (EC 1.1.1.381), no gene assigned.
- L-Aspartate 4-semialdehyde + Pyruvate → 2,3-Dihydrodipicolinate + H+ + 2 H2O in the cytosol. Dihydrodipicolinate synthase, encoded by WP_027348383.1.
- H2O + N-Succinyl-LL-2,6-diaminoheptanedioate → LL-2,6-Diaminoheptanedioate + Succinate in the cytosol. Succinyl-diaminopimelate desuccinylase (EC 3.5.1.18), encoded by WP_027347868.1.
- LL-2,6-Diaminoheptanedioate ⇌ Meso-2,6-Diaminoheptanedioate in the cytosol. Diaminopimelate epimerase (EC 5.1.1.7), no gene assigned.
- 2-Oxoglutarate + N-Succinyl-LL-2,6-diaminoheptanedioate ⇌ L-Glutamate + N-Succinyl-2-L-amino-6-oxoheptanedioate in the cytosol. Succinyldiaminopimelate transaminase (EC 2.6.1.17), no gene assigned.
- H2O + Succinyl-CoA + 2,3,4,5-Tetrahydrodipicolinate → CoA + N-Succinyl-2-L-amino-6-oxoheptanedioate in the cytosol. Tetrahydrodipicolinate succinylase (EC 2.3.1.117), no gene assigned.

Genes: WP_027348383.1, WP_027347868.1

Subsystem: Threonine and Lysine Metabolism